One subsystem of EMBL GEMs Desulfovibrio bastinii DSM 16055, a genome-scale metabolic model of Desulfovibrio bastinii DSM 16055: 90 reactions and 48 genes.
The model file names no subsystems; reactions are grouped by the subsystem or pathway that their identifiers have in BiGG, VMH, KEGG or MetaCyc, so a group may be only a fragment of its pathway.

reaction | equation | compartment | EC | gene rule | PMID
1,2 diacylglycerol transport via flipping (periplasm to cytoplasm, n-C16:1) | 1,2-Diacyl-sn-glycerol (dihexadec-9-enoyl, n-C16:1) [periplasm] -> 1,2-Diacyl-sn-glycerol (dihexadec-9-enoyl, n-C16:1) [cytosol] | several | - | - | -
4 hydroxyphenylacetate transport in via proton symport periplasm | H+ [periplasm] + 4-Hydroxyphenylacetate [periplasm] -> H+ [cytosol] + 4-Hydroxyphenylacetate [cytosol] | several | - | WP_027179924.1 | -
D-alanyl-D-alanine (DalaDala) transport via ABC system (periplasm) | ATP [cytosol] + H2O [cytosol] + D-Alanyl-D-alanine [periplasm] -> ADP [cytosol] + D-Alanyl-D-alanine [cytosol] + H+ [cytosol] + Phosphate [cytosol] | several | - | WP_027178066.1 and WP_027178067.1 and WP_027179087.1 and WP_027180187.1 and WP_027180188.1 | -
L-arginine transport via ABC system (periplasm) | ATP [cytosol] + H2O [cytosol] + L-Arginine [periplasm] -> ADP [cytosol] + L-Arginine [cytosol] + H+ [cytosol] + Phosphate [cytosol] | several | 3.6.3.21 | (WP_027179074.1 and WP_027180558.1) or (WP_027179615.1 and WP_027179616.1 and WP_027179618.1 and WP_034633233.1) | -
L-aspartate transport via ABC system (periplasm) | ATP [cytosol] + H2O [cytosol] + L-Aspartate [periplasm] -> ADP [cytosol] + L-Aspartate [cytosol] + H+ [cytosol] + Phosphate [cytosol] | several | 3.6.3.21 | WP_027179615.1 and WP_027179616.1 and WP_027179618.1 and WP_034633233.1 | -
L-Cysteinylglycine (Cys-Gly) transport via ABC system (periplasm) | ATP [cytosol] + H2O [cytosol] + Cys-Gly [periplasm] -> ADP [cytosol] + Cys-Gly [cytosol] + H+ [cytosol] + Phosphate [cytosol] | several | - | WP_027178066.1 and WP_027178067.1 and WP_027179087.1 and WP_027180187.1 and WP_027180188.1 | -
Choline transport via proton symport (periplasm) | Choline [periplasm] + H+ [periplasm] -> Choline [cytosol] + H+ [cytosol] | several | - | WP_027179567.1 | -
Chitobiose transport via PEP:Pyr PTS (periplasm) | Phosphoenolpyruvate [cytosol] + N,N'-diacetylchitobiose [periplasm] -> Diacetylchitobiose-6-phosphate [cytosol] + Pyruvate [cytosol] | several | - | WP_027178566.1 | -
CO2 transporter via diffusion (periplasm) | CO2 [periplasm] <-> CO2 [cytosol] | several | - | none (spontaneous) | -
Cyanate transport via proton symport (periplasm) | Cyanate [periplasm] + H+ [periplasm] -> Cyanate [cytosol] + H+ [cytosol] | several | - | WP_051294782.1 | -
D-alanine transport in via proton symport (periplasm) | D-Alanine [periplasm] + H+ [periplasm] -> D-Alanine [cytosol] + H+ [cytosol] | several | - | - | -
2-dehydro-3-deoxy-D-gluconate transport via proton symport, reversible (periplasm) | 2-Dehydro-3-deoxy-D-gluconate [periplasm] + H+ [periplasm] <-> 2-Dehydro-3-deoxy-D-gluconate [cytosol] + H+ [cytosol] | several | - | WP_027178487.1 | -
Ethanol reversible transport via diffusion (periplasm) | Ethanol [periplasm] <-> Ethanol [cytosol] | several | - | none (spontaneous) | -
Fatty-acid--CoA ligase (isovalerate transport via vectoral Co-A coupling) | ATP [cytosol] + Coenzyme A [cytosol] + H+ [periplasm] + 3-Methylbutanoic acid [periplasm] -> AMP [cytosol] + H+ [cytosol] + Diphosphate [cytosol] + Isovaleryl-CoA [cytosol] | several | - | - | -
Sn-glycerol-3-phosphoethanolamine transport via ABC system (periplasm) | ATP [cytosol] + H2O [cytosol] + Sn-Glycero-3-phosphoethanolamine [periplasm] -> ADP [cytosol] + Sn-Glycero-3-phosphoethanolamine [cytosol] + H+ [cytosol] + Phosphate [cytosol] | several | - | - | -
Sn-glycerol-3-phosphoglycerol transport via ABC system (periplasm) | ATP [cytosol] + H2O [cytosol] + Glycerophosphoglycerol [periplasm] -> ADP [cytosol] + Glycerophosphoglycerol [cytosol] + H+ [cytosol] + Phosphate [cytosol] | several | - | - | -
D-galacturonate transport via proton symport, reversible (periplasm) | D-Galacturonate [periplasm] + H+ [periplasm] <-> D-Galacturonate [cytosol] + H+ [cytosol] | several | - | - | -
D-gluconate transport via proton symport, reversible (periplasm) | D-Gluconate [periplasm] + H+ [periplasm] <-> D-Gluconate [cytosol] + H+ [cytosol] | several | - | WP_027178453.1 | -
L-glutamine transport via ABC system (periplasm) | ATP [cytosol] + H2O [cytosol] + L-Glutamine [periplasm] -> ADP [cytosol] + L-Glutamine [cytosol] + H+ [cytosol] + Phosphate [cytosol] | several | 3.6.3.21 | (WP_027179074.1 and WP_027180558.1) or (WP_027180556.1 and WP_027180557.1 and WP_027180558.1) | -
L-glutamate transport via ABC system (periplasm) | ATP [cytosol] + H2O [cytosol] + L-Glutamate [periplasm] -> ADP [cytosol] + L-Glutamate [cytosol] + H+ [cytosol] + Phosphate [cytosol] | several | 3.6.3.21 | WP_027179615.1 and WP_027179616.1 and WP_027179618.1 and WP_034633233.1 | -
L-glutamate transport via proton symport, reversible (periplasm) | L-Glutamate [periplasm] + H+ [periplasm] <-> L-Glutamate [cytosol] + H+ [cytosol] | several | - | - | -
Glycolate transport via proton symport, reversible (periplasm) | Glycolate [periplasm] + H+ [periplasm] <-> Glycolate [cytosol] + H+ [cytosol] | several | - | WP_027179908.1 | -
Glycerol transport via channel (periplasm) | Glycerol [cytosol] <-> Glycerol [periplasm] | several | - | none (spontaneous) | -
Guanine transport in via proton symport (periplasm) | Guanine [periplasm] + H+ [periplasm] -> Guanine [cytosol] + H+ [cytosol] | several | - | WP_027178048.1 or WP_034632821.1 | -
Guanine transport via diffusion (periplasm) | Guanine [periplasm] <-> Guanine [cytosol] | several | - | WP_034632821.1 | -
H2O transport via diffusion (periplasm) | H2O [periplasm] <-> H2O [cytosol] | several | - | none (spontaneous) | -
Hydrogen transport diffusion (periplasm) | H2 [periplasm] <-> H2 [cytosol] | several | - | none (spontaneous) | -
L-histidine transport via ABC system (periplasm) | ATP [cytosol] + H2O [cytosol] + L-Histidine [periplasm] -> ADP [cytosol] + H+ [cytosol] + L-Histidine [cytosol] + Phosphate [cytosol] | several | 3.6.3.21 | (WP_027179074.1 and WP_027180558.1) or (WP_027179615.1 and WP_027179616.1 and WP_027179618.1 and WP_034633233.1) | -
Hypoxanthine transport in via proton symport (periplasm) | H+ [periplasm] + Hypoxanthine [periplasm] -> H+ [cytosol] + Hypoxanthine [cytosol] | several | - | WP_027178048.1 | -
L-isoleucine transport via ABC system (periplasm) | ATP [cytosol] + H2O [cytosol] + L-Isoleucine [periplasm] -> ADP [cytosol] + H+ [cytosol] + L-Isoleucine [cytosol] + Phosphate [cytosol] | several | - | (WP_027179615.1 and WP_027179616.1 and WP_027179618.1 and WP_034633233.1) or (WP_027178535.1 and WP_027180502.1 and WP_027180503.1 and WP_027180504.1 and WP_027180505.1) | -
KDO(2)-lipid IV A transport via ABC system (periplasm) | ATP [cytosol] + H2O [cytosol] + KDO(2)-lipid IV(A) [cytosol] -> ADP [cytosol] + H+ [cytosol] + Phosphate [cytosol] + KDO(2)-lipid IV(A) [periplasm] | several | - | WP_027178735.1 or WP_027178977.1 | -
L-leucine transport via ABC system (periplasm) | ATP [cytosol] + H2O [cytosol] + L-Leucine [periplasm] -> ADP [cytosol] + H+ [cytosol] + L-Leucine [cytosol] + Phosphate [cytosol] | several | - | (WP_027178535.1 and WP_027180503.1 and WP_027180504.1 and WP_027180505.1) or (WP_027179615.1 and WP_027179616.1 and WP_027179618.1 and WP_034633233.1) or (WP_027178535.1 and WP_027180502.1 and WP_027180503.1 and WP_027180504.1 and WP_027180505.1) | -
Methanol reversible transport via diffusion (periplasm) | Methanol [periplasm] <-> Methanol [cytosol] | several | - | none (spontaneous) | -
L-methionine transport via ABC system (periplasm) | ATP [cytosol] + H2O [cytosol] + L-Methionine [periplasm] -> ADP [cytosol] + H+ [cytosol] + L-Methionine [cytosol] + Phosphate [cytosol] | several | - | WP_027179615.1 and WP_027179616.1 and WP_027179618.1 and WP_034633233.1 | -
Ammonium transport out via K+ antiport (periplasm) | Potassium [cytosol] + Ammonium [periplasm] -> Ammonium [cytosol] + Potassium [periplasm] | several | - | WP_027177717.1 | -
Phosphatidate transport via ABC system (n-C12:0, periplasm) | ATP [cytosol] + H2O [cytosol] + 1,2-didodecanoyl-sn-glycerol 3-phosphate [cytosol] -> ADP [cytosol] + H+ [cytosol] + Phosphate [cytosol] + 1,2-didodecanoyl-sn-glycerol 3-phosphate [periplasm] | several | - | WP_027178735.1 or WP_027178977.1 | -
Phosphatidate transport via ABC system (n-C14:0, periplasm) | ATP [cytosol] + H2O [cytosol] + 1,2-ditetradecanoyl-sn-glycerol 3-phosphate [cytosol] -> ADP [cytosol] + H+ [cytosol] + Phosphate [cytosol] + 1,2-ditetradecanoyl-sn-glycerol 3-phosphate [periplasm] | several | - | WP_027178735.1 or WP_027178977.1 | -
Phosphatidate transport via ABC system (n-C14:1, periplasm) | ATP [cytosol] + H2O [cytosol] + 1,2-ditetradec-7-enoyl-sn-glycerol 3-phosphate [cytosol] -> ADP [cytosol] + H+ [cytosol] + Phosphate [cytosol] + 1,2-ditetradec-7-enoyl-sn-glycerol 3-phosphate [periplasm] | several | - | WP_027178735.1 or WP_027178977.1 | -
Phosphatidate transport via ABC system (n-C16:0, periplasm) | ATP [cytosol] + H2O [cytosol] + 1,2-dihexadecanoyl-sn-glycerol 3-phosphate [cytosol] -> ADP [cytosol] + H+ [cytosol] + Phosphate [cytosol] + 1,2-dihexadecanoyl-sn-glycerol 3-phosphate [periplasm] | several | - | WP_027178735.1 or WP_027178977.1 | -
Phosphatidate transport via ABC system (n-C16:1, periplasm) | ATP [cytosol] + H2O [cytosol] + 1,2-dihexadec-9-enoyl-sn-glycerol 3-phosphate [cytosol] -> ADP [cytosol] + H+ [cytosol] + Phosphate [cytosol] + 1,2-dihexadec-9-enoyl-sn-glycerol 3-phosphate [periplasm] | several | - | WP_027178735.1 or WP_027178977.1 | -
Phosphatidate transport via ABC system (n-C18:0, periplasm) | ATP [cytosol] + H2O [cytosol] + 1,2-dioctadecanoyl-sn-glycerol 3-phosphate [cytosol] -> ADP [cytosol] + H+ [cytosol] + Phosphate [cytosol] + 1,2-dioctadecanoyl-sn-glycerol 3-phosphate [periplasm] | several | - | WP_027178735.1 or WP_027178977.1 | -
Phosphatidate transport via ABC system (n-C18:1, periplasm) | ATP [cytosol] + H2O [cytosol] + 1,2-dioctadec-11-enoyl-sn-glycerol 3-phosphate [cytosol] -> ADP [cytosol] + H+ [cytosol] + Phosphate [cytosol] + 1,2-dioctadec-11-enoyl-sn-glycerol 3-phosphate [periplasm] | several | - | WP_027178735.1 or WP_027178977.1 | -
Phosphatidylethanolamine transport via ABC system (n-C12:0, periplasm) | ATP [cytosol] + H2O [cytosol] + Phosphatidylethanolamine (didodecanoyl, n-C12:0) [cytosol] -> ADP [cytosol] + H+ [cytosol] + Phosphate [cytosol] + Phosphatidylethanolamine (didodecanoyl, n-C12:0) [periplasm] | several | - | WP_027178735.1 or WP_027178977.1 | -
Phosphatidylethanolamine transport via ABC system (n-C14:0, periplasm) | ATP [cytosol] + H2O [cytosol] + Phosphatidylethanolamine (ditetradecanoyl, n-C14:0) [cytosol] -> ADP [cytosol] + H+ [cytosol] + Phosphate [cytosol] + Phosphatidylethanolamine (ditetradecanoyl, n-C14:0) [periplasm] | several | - | WP_027178735.1 or WP_027178977.1 | -
Phosphatidylethanolamine transport via ABC system (n-C14:1, periplasm) | ATP [cytosol] + H2O [cytosol] + Phosphatidylethanolamine (ditetradec-7-enoyl, n-C14:1) [cytosol] -> ADP [cytosol] + H+ [cytosol] + Phosphate [cytosol] + Phosphatidylethanolamine (ditetradec-7-enoyl, n-C14:1) [periplasm] | several | - | WP_027178735.1 or WP_027178977.1 | -
Phosphatidylethanolamine transport via ABC system (n-C16:0, periplasm) | ATP [cytosol] + H2O [cytosol] + Phosphatidylethanolamine (dihexadecanoyl, n-C16:0) [cytosol] -> ADP [cytosol] + H+ [cytosol] + Phosphate [cytosol] + Phosphatidylethanolamine (dihexadecanoyl, n-C16:0) [periplasm] | several | - | WP_027178735.1 or WP_027178977.1 | -
Phosphatidylethanolamine transport via ABC system (n-C16:1, periplasm) | ATP [cytosol] + H2O [cytosol] + Phosphatidylethanolamine (dihexadec-9enoyl, n-C16:1) [cytosol] -> ADP [cytosol] + H+ [cytosol] + Phosphate [cytosol] + Phosphatidylethanolamine (dihexadec-9enoyl, n-C16:1) [periplasm] | several | - | WP_027178735.1 or WP_027178977.1 | -
Phosphatidylethanolamine transport via ABC system (n-C18:0, periplasm) | ATP [cytosol] + H2O [cytosol] + Phosphatidylethanolamine (dioctadecanoyl, n-C18:0) [cytosol] -> ADP [cytosol] + H+ [cytosol] + Phosphate [cytosol] + Phosphatidylethanolamine (dioctadecanoyl, n-C18:0) [periplasm] | several | - | WP_027178735.1 or WP_027178977.1 | -
Phosphatidylethanolamine transport via ABC system (n-C18:1, periplasm) | ATP [cytosol] + H2O [cytosol] + Phosphatidylethanolamine (dioctadec-11-enoyl, n-C18:1) [cytosol] -> ADP [cytosol] + H+ [cytosol] + Phosphate [cytosol] + Phosphatidylethanolamine (dioctadec-11-enoyl, n-C18:1) [periplasm] | several | - | WP_027178735.1 or WP_027178977.1 | -
Phosphatidylglycerol transport via ABC system (n-C12:0, periplasm) | ATP [cytosol] + H2O [cytosol] + Phosphatidylglycerol (didodecanoyl, n-C12:0) [cytosol] -> ADP [cytosol] + H+ [cytosol] + Phosphate [cytosol] + Phosphatidylglycerol (didodecanoyl, n-C12:0) [periplasm] | several | - | WP_027178735.1 or WP_027178977.1 | -
Phosphatidylglycerol transport via ABC system (n-C14:0, periplasm) | ATP [cytosol] + H2O [cytosol] + Phosphatidylglycerol (ditetradecanoyl, n-C14:0) [cytosol] -> ADP [cytosol] + H+ [cytosol] + Phosphate [cytosol] + Phosphatidylglycerol (ditetradecanoyl, n-C14:0) [periplasm] | several | - | WP_027178735.1 or WP_027178977.1 | -
Phosphatidylglycerol transport via ABC system (n-C14:1, periplasm) | ATP [cytosol] + H2O [cytosol] + Phosphatidylglycerol (ditetradec-7-enoyl, n-C14:1) [cytosol] -> ADP [cytosol] + H+ [cytosol] + Phosphate [cytosol] + Phosphatidylglycerol (ditetradec-7-enoyl, n-C14:1) [periplasm] | several | - | WP_027178735.1 or WP_027178977.1 | -
Phosphatidylglycerol transport via ABC system (n-C16:0, periplasm) | ATP [cytosol] + H2O [cytosol] + Phosphatidylglycerol (dihexadecanoyl, n-C16:0) [cytosol] -> ADP [cytosol] + H+ [cytosol] + Phosphate [cytosol] + Phosphatidylglycerol (dihexadecanoyl, n-C16:0) [periplasm] | several | - | WP_027178735.1 or WP_027178977.1 | -
Phosphatidylglycerol transport via ABC system (n-C16:1, periplasm) | ATP [cytosol] + H2O [cytosol] + Phosphatidylglycerol (dihexadec-9-enoyl, n-C16:1) [cytosol] -> ADP [cytosol] + H+ [cytosol] + Phosphate [cytosol] + Phosphatidylglycerol (dihexadec-9-enoyl, n-C16:1) [periplasm] | several | - | WP_027178735.1 or WP_027178977.1 | -
Phosphatidylglycerol transport via ABC system (n-C18:0, periplasm) | ATP [cytosol] + H2O [cytosol] + Phosphatidylglycerol (dioctadecanoyl, n-C18:0) [cytosol] -> ADP [cytosol] + H+ [cytosol] + Phosphate [cytosol] + Phosphatidylglycerol (dioctadecanoyl, n-C18:0) [periplasm] | several | - | WP_027178735.1 or WP_027178977.1 | -
Phosphatidylglycerol transport via ABC system (n-C18:1, periplasm) | ATP [cytosol] + H2O [cytosol] + Phosphatidylglycerol (dioctadec-11-enoyl, n-C18:1) [cytosol] -> ADP [cytosol] + H+ [cytosol] + Phosphate [cytosol] + Phosphatidylglycerol (dioctadec-11-enoyl, n-C18:1) [periplasm] | several | - | WP_027178735.1 or WP_027178977.1 | -
Phosphatidylglycerophosphate transport via ABC system (n-C12:0, periplasm) | ATP [cytosol] + H2O [cytosol] + Phosphatidylglycerophosphate (didodecanoyl, n-C12:0) [cytosol] -> ADP [cytosol] + H+ [cytosol] + Phosphate [cytosol] + Phosphatidylglycerophosphate (didodecanoyl, n-C12:0) [periplasm] | several | - | WP_027178735.1 or WP_027178977.1 | -
Phosphatidylglycerophosphate transport via ABC system (n-C14:0, periplasm) | ATP [cytosol] + H2O [cytosol] + Phosphatidylglycerophosphate (ditetradecanoyl, n-C14:0) [cytosol] -> ADP [cytosol] + H+ [cytosol] + Phosphate [cytosol] + Phosphatidylglycerophosphate (ditetradecanoyl, n-C14:0) [periplasm] | several | - | WP_027178735.1 or WP_027178977.1 | -
Phosphatidylglycerophosphate transport via ABC system (n-C14:1, periplasm) | ATP [cytosol] + H2O [cytosol] + Phosphatidylglycerophosphate (ditetradec-7-enoyl, n-C14:1) [cytosol] -> ADP [cytosol] + H+ [cytosol] + Phosphate [cytosol] + Phosphatidylglycerophosphate (ditetradec-7-enoyl, n-C14:1) [periplasm] | several | - | WP_027178735.1 or WP_027178977.1 | -
Phosphatidylglycerophosphate transport via ABC system (n-C16:0, periplasm) | ATP [cytosol] + H2O [cytosol] + Phosphatidylglycerophosphate (dihexadecanoyl, n-C16:0) [cytosol] -> ADP [cytosol] + H+ [cytosol] + Phosphate [cytosol] + Phosphatidylglycerophosphate (dihexadecanoyl, n-C16:0) [periplasm] | several | - | WP_027178735.1 or WP_027178977.1 | -
Phosphatidylglycerophosphate transport via ABC system (n-C16:1, periplasm) | ATP [cytosol] + H2O [cytosol] + Phosphatidylglycerophosphate (dihexadec-9-enoyl, n-C16:1) [cytosol] -> ADP [cytosol] + H+ [cytosol] + Phosphate [cytosol] + Phosphatidylglycerophosphate (dihexadec-9-enoyl, n-C16:1) [periplasm] | several | - | WP_027178735.1 or WP_027178977.1 | -
Phosphatidylglycerophosphate transport via ABC system (n-C18:0, periplasm) | ATP [cytosol] + H2O [cytosol] + Phosphatidylglycerophosphate (dioctadecanoyl, n-C18:0) [cytosol] -> ADP [cytosol] + H+ [cytosol] + Phosphate [cytosol] + Phosphatidylglycerophosphate (dioctadecanoyl, n-C18:0) [periplasm] | several | - | WP_027178735.1 or WP_027178977.1 | -
Phosphatidylglycerophosphate transport via ABC system (n-C18:1, periplasm) | ATP [cytosol] + H2O [cytosol] + Phosphatidylglycerophosphate (dioctadec-11-enoyl, n-C18:1) [cytosol] -> ADP [cytosol] + H+ [cytosol] + Phosphate [cytosol] + Phosphatidylglycerophosphate (dioctadec-11-enoyl, n-C18:1) [periplasm] | several | - | WP_027178735.1 or WP_027178977.1 | -
Protoheme transport via ABC system (periplasm) | ATP [cytosol] + H2O [cytosol] + Protoheme [cytosol] -> ADP [cytosol] + H+ [cytosol] + Phosphate [cytosol] + Protoheme [periplasm] | several | 3.6.3.41 | WP_027178020.1 and WP_027178021.1 and WP_027178172.1 | -
L-phenylalanine reversible transport via proton symport (periplasm) | H+ [periplasm] + L-Phenylalanine [periplasm] <-> H+ [cytosol] + L-Phenylalanine [cytosol] | several | - | WP_027179058.1 | -
Na+/Propionate symporter (periplasm) | Sodium [periplasm] + Propionate (n-C3:0) [periplasm] -> Sodium [cytosol] + Propionate (n-C3:0) [cytosol] | several | - | - | -
Propanol transport in via proton symport (periplasm) | H+ [periplasm] + 1-Propanol [periplasm] -> H+ [cytosol] + 1-Propanol [cytosol] | several | - | - | -
L-proline transport via ABC system (periplasm) | ATP [cytosol] + H2O [cytosol] + L-Proline [periplasm] -> ADP [cytosol] + H+ [cytosol] + Phosphate [cytosol] + L-Proline [cytosol] | several | - | WP_027179615.1 and WP_027179616.1 and WP_027179618.1 and WP_034633233.1 | -
L-proline reversible transport via proton symport (periplasm) | H+ [periplasm] + L-Proline [periplasm] <-> H+ [cytosol] + L-Proline [cytosol] | several | - | - | -
L-Prolinylglycine (Pro-Gly) transport via ABC system (periplasm) | ATP [cytosol] + H2O [cytosol] + L-Prolinylglycine [periplasm] -> ADP [cytosol] + H+ [cytosol] + Phosphate [cytosol] + L-Prolinylglycine [cytosol] | several | - | WP_027178066.1 and WP_027178067.1 and WP_027179087.1 and WP_027180187.1 and WP_027180188.1 | -
Putrescine transport via ABC system (periplasm) | ATP [cytosol] + H2O [cytosol] + Putrescine [periplasm] -> ADP [cytosol] + H+ [cytosol] + Phosphate [cytosol] + Putrescine [cytosol] | several | 3.6.3.31 | WP_027178269.1 or (WP_027178987.1 and WP_027178988.1 and WP_027178989.1 and WP_027178990.1) | -
L-serine reversible transport via proton symport (periplasm) | H+ [periplasm] + L-Serine [periplasm] <-> H+ [cytosol] + L-Serine [cytosol] | several | - | - | -
L-serine via sodium symport (periplasm) | Sodium [periplasm] + L-Serine [periplasm] -> Sodium [cytosol] + L-Serine [cytosol] | several | - | WP_027179653.1 | -
Spermidine transport via ABC system (periplasm) | ATP [cytosol] + H2O [cytosol] + Spermidine [periplasm] -> ADP [cytosol] + H+ [cytosol] + Phosphate [cytosol] + Spermidine [cytosol] | several | 3.6.3.31 | WP_027178987.1 and WP_027178988.1 and WP_027178989.1 and WP_027178990.1 | -
Succinate transport out via proton antiport (periplasm) | Succinate [cytosol] + H+ [periplasm] -> H+ [cytosol] + Succinate [periplasm] | several | - | - | -
Tartrate/succinate antiporter (periplasm) | Succinate [cytosol] + L-tartrate [periplasm] <-> L-tartrate [cytosol] + Succinate [periplasm] | several | - | WP_027177796.1 | -
L-tyrosine reversible transport via proton symport (periplasm) | H+ [periplasm] + L-Tyrosine [periplasm] <-> H+ [cytosol] + L-Tyrosine [cytosol] | several | - | WP_027179058.1 | -
UHBZ1t LPAREN pp RPAREN | H+ [periplasm] + 4-Hydroxybenzoate [periplasm] <-> 4-Hydroxybenzoate [cytosol] + H+ [cytosol] | several | - | - | -
Urea transport via facilitate diffusion (periplasm) | Urea [periplasm] <-> Urea [cytosol] | several | - | - | -
L-valine transport via ABC system (periplasm) | ATP [cytosol] + H2O [cytosol] + L-Valine [periplasm] -> ADP [cytosol] + H+ [cytosol] + Phosphate [cytosol] + L-Valine [cytosol] | several | - | (WP_027179615.1 and WP_027179616.1 and WP_027179618.1 and WP_034633233.1) or (WP_027178535.1 and WP_027180502.1 and WP_027180503.1 and WP_027180504.1 and WP_027180505.1) | -
Xanthine transport in via proton symport (periplasm) | H+ [periplasm] + Xanthine [periplasm] -> H+ [cytosol] + Xanthine [cytosol] | several | - | WP_034632821.1 | -
L-cysteine uptake via ABC system (periplasm) | ATP [cytosol] + H2O [cytosol] + L-Cysteine [periplasm] -> ADP [cytosol] + L-Cysteine [cytosol] + H+ [cytosol] + Phosphate [cytosol] | several | 3.6.3.21 | WP_027177500.1 and WP_027179074.1 and WP_027179075.1 | -
L-cysteine export via facilitated transport | L-Cysteine [cytosol] -> L-Cysteine [periplasm] | several | - | WP_084407537.1 | -
Indole transport via proton symport, irreversible (periplasm) | H+ [cytosol] + Indole [cytosol] -> H+ [periplasm] + Indole [periplasm] | several | - | WP_084407498.1 or (WP_034632525.1 and WP_084407498.1) | -
Indole transport via proton symport, reversible (periplasm) | H+ [periplasm] + Indole [periplasm] <-> H+ [cytosol] + Indole [cytosol] | several | - | - | -
L-lysine transport via ABC system (periplasm) | ATP [cytosol] + H2O [cytosol] + L-Lysine [periplasm] -> ADP [cytosol] + H+ [cytosol] + L-Lysine [cytosol] + Phosphate [cytosol] | several | 3.6.3.21 | WP_027179074.1 and WP_027180558.1 | -
L-lysine transport out via proton antiport (cytoplasm to periplasm) | L-Lysine [cytosol] + H+ [periplasm] -> H+ [cytosol] + L-Lysine [periplasm] | several | - | WP_027179736.1 | -
L-threonine transport via ABC system (periplasm) | ATP [cytosol] + H2O [cytosol] + L-Threonine [periplasm] -> ADP [cytosol] + H+ [cytosol] + Phosphate [cytosol] + L-Threonine [cytosol] | several | - | WP_027178535.1 and WP_027180502.1 and WP_027180503.1 and WP_027180504.1 and WP_027180505.1 | -
L-threonine efflux transport via proton antiport (periplasm) | L-Threonine [cytosol] + H+ [periplasm] -> H+ [cytosol] + L-Threonine [periplasm] | several | - | WP_027178867.1 | -
L-threonine  via sodium symport (periplasm) | Sodium [periplasm] + L-Threonine [periplasm] -> Sodium [cytosol] + L-Threonine [cytosol] | several | - | WP_027179653.1 | -

Genes: WP_027179924.1, WP_027178066.1, WP_027178067.1, WP_027179087.1, WP_027180187.1, WP_027180188.1, WP_027179074.1, WP_027180558.1, WP_027179615.1, WP_027179616.1, WP_027179618.1, WP_034633233.1, WP_027179567.1, WP_027178566.1, WP_051294782.1, WP_027177500.1, WP_027179075.1, WP_084407537.1, WP_027178487.1, WP_027178453.1, WP_027180556.1, WP_027180557.1, WP_027179908.1, WP_027178048.1, WP_034632821.1, WP_027178535.1, WP_027180502.1, WP_027180503.1, WP_027180504.1, WP_027180505.1, WP_084407498.1, WP_034632525.1, WP_027178735.1, WP_027178977.1, WP_027179736.1, WP_027177717.1, WP_027178020.1, WP_027178021.1, WP_027178172.1, WP_027179058.1, WP_027178269.1, WP_027178987.1, WP_027178988.1, WP_027178989.1, WP_027178990.1, WP_027179653.1, WP_027177796.1, WP_027178867.1

Subsystem: Transport, Inner Membrane